S-adenosylmethioninamine biosynthesis in Halospina denitrificans

Class: Amine and polyamine biosynthesis. Proteins placed by automatic annotation (unreviewed entries).

Sub-pathway: S-adenosylmethioninamine from S-adenosyl-L-methionine
Step 1 of 1: adenosylmethionine decarboxylase (EC 4.1.1.50). Genes: speD (DES49_2055, A0A4R7JTR6)
  S-adenosyl-L-methionine + H(+) = S-adenosyl 3-(methylsulfanyl)propylamine + CO2 [RHEA:15981]
